Organism: Olea europaea
Source: MapMan bin assignment (PLAZA 5.0)

Sugar efflux transporter (28):
Oeu000887.1 Oeu001058.1 Oeu008500.1 Oeu008507.1 Oeu008508.1 Oeu011336.1 Oeu016360.1 Oeu017269.1 Oeu026326.1 Oeu029839.1 Oeu030659.1 Oeu030673.1 Oeu037108.1 Oeu042435.1 Oeu042744.1 Oeu043331.1 Oeu043332.1 Oeu044479.1 Oeu045998.1 Oeu046000.1 Oeu049935.1 Oeu050682.2 Oeu052291.1 Oeu055022.1 Oeu058900.1
Oeu061119.1 Oeu061124.1 Oeu062916.1

Protein (11):
Oeu012184.1 Oeu063254.1 Oeu063945.1 Oeu029637.2 Oeu063256.1 Oeu009201.1 Oeu011263.1 Oeu031572.1 Oeu040558.1 Oeu051230.1 Oeu030470.1

Protein (3):
Oeu061403.1, Oeu005706.1, Oeu021646.3

MapMan bin: Solute transport > carrier-mediated transport > TOC superfamily
Identifier: 24.2.6
Parent bin: Solute transport > carrier-mediated transport
Child terms with annotated genes: Solute transport > carrier-mediated transport > TOC superfamily > sugar efflux transporter (SWEET) (28); Solute transport > carrier-mediated transport > TOC superfamily > transport protein (TSUP) (11); Solute transport > carrier-mediated transport > TOC superfamily > transport protein (NiCoT) (3)
